# Sphingolipid metabolism - Halotia branconii
KEGG pathway hbq00600
Organism: Halotia branconii (Prokaryotes > Bacteria > Cyanobacteriota > Halotia)
Derived from the reference map by orthology, which does not show that the pathway is active here.
Class: Metabolism > Lipid metabolism

## Reactions
  N-Acylsphingosine => Glucosylceramide. UDP-glucose + N-Acylsphingosine <=> UDP + Glucosylceramide (R01497, EC 2.4.1.80). Catalysed by ceramide glucosyltransferase: hpnI (QI031_19795).
  Glucosylceramide => N-Acylsphingosine. Glucosylceramide + H2O <=> D-Glucose + N-Acylsphingosine (R01498, EC 3.2.1.45). Catalysed by non-lysosomal glucosylceramidase: QI031_26255.
  D-Glucosylsphingosine => Sphingosine. D-Glucosylsphingosine + H2O <=> D-Glucose + Sphingosine (R13178, EC 3.2.1.45). Catalysed by non-lysosomal glucosylceramidase: QI031_26255.
